Organism: Candidatus Photodesmus blepharonis. Proteins placed by automatic annotation (unreviewed entries).

Member: UDP-glucose 4-epimerase (EC 5.1.3.2). Genes: galE (CF67_14065, A0A084CP25)
  UDP-alpha-D-glucose = UDP-alpha-D-galactose [RHEA:22168]

Pathway: galactose metabolism (carbohydrate metabolism) in Candidatus Photodesmus blepharonis.
